Pathway: Oxidative phosphorylation - Tympanuchus pallidicinctus (lesser prairie-chicken)
KEGG pathway tpai00190
Organism: Tympanuchus pallidicinctus (lesser prairie-chicken) (Eukaryotes > Animals > Birds > Galliformes)
Derived from the reference map by orthology, which does not show that the pathway is active here.
Class: Metabolism > Energy metabolism

## Reactions
Succinate + Quinone => Fumarate + Hydroquinone. Quinone + Succinate <=> Hydroquinone + Fumarate (R02164, EC 1.3.5.1). Catalysed by succinate dehydrogenase (ubiquinone) flavoprotein subunit: SDHA (128091438); succinate dehydrogenase (ubiquinone) iron-sulfur subunit: SDHB (128085152); succinate dehydrogenase (ubiquinone) cytochrome b560 subunit: SDHC (128092057); succinate dehydrogenase (ubiquinone) membrane anchor subunit: SDHD (128087480).
Ubiquinone + NADH + H+ => Ubiquinol + NAD+. Ubiquinone + NADH + H+ + 4 H+ <=> Ubiquinol + NAD+ + 4 H+ (R11945, EC 7.1.1.2). Catalysed by NADH dehydrogenase (ubiquinone) Fe-S protein 1: NDUFS1 (128076719); NADH dehydrogenase (ubiquinone) Fe-S protein 2: NDUFS2 (128071905); NADH dehydrogenase (ubiquinone) Fe-S protein 3: NDUFS3 (128086937); NADH dehydrogenase (ubiquinone) Fe-S protein 7: NDUFS7 (128088941); NADH dehydrogenase (ubiquinone) Fe-S protein 8: NDUFS8 (128087121); NADH dehydrogenase (ubiquinone) flavoprotein 1: NDUFV1 (128087103); NADH dehydrogenase (ubiquinone) flavoprotein 2: NDUFV2 (128090937).
Ubiquinone + Succinate <=> Ubiquinol + Fumarate (R13223, EC 1.3.5.1). Catalysed by succinate dehydrogenase (ubiquinone) flavoprotein subunit: SDHA; succinate dehydrogenase (ubiquinone) iron-sulfur subunit: SDHB.

## Other genes on the map
NDUFS4 (128074418): NADH dehydrogenase [ubiquinone] iron-sulfur protein 4, mitochondrial [K03937]
NDUFS5 (128088420): NADH dehydrogenase [ubiquinone] iron-sulfur protein 5 [K03938]
NDUFS6 (128090920): NADH dehydrogenase [ubiquinone] iron-sulfur protein 6, mitochondrial [K03939]
NDUFV3 (128076497): NADH dehydrogenase [ubiquinone] flavoprotein 3, mitochondrial isoform X1 [K03944]
NDUFA1 (128075831): NADH dehydrogenase [ubiquinone] 1 alpha subcomplex subunit 1 [K03945]
NDUFA2 (128081384): NADH dehydrogenase [ubiquinone] 1 alpha subcomplex subunit 2 [K03946]
COXFA4L2 (128071961): NADH dehydrogenase [ubiquinone] 1 alpha subcomplex subunit 4-like 2 isoform X1 [K03948]
COXFA4 (128087403): cytochrome c oxidase subunit NDUFA4 [K03948]
NDUFA5 (128073215): NADH dehydrogenase [ubiquinone] 1 alpha subcomplex subunit 5 [K03949]
NDUFA6 (128073460): NADH dehydrogenase [ubiquinone] 1 alpha subcomplex subunit 6 [K03950]
NDUFA7 (128090112): NADH dehydrogenase [ubiquinone] 1 alpha subcomplex subunit 7 [K03951]
NDUFA8 (128073696): NADH dehydrogenase [ubiquinone] 1 alpha subcomplex subunit 8 [K03952]
NDUFA9 (128084472): NADH dehydrogenase [ubiquinone] 1 alpha subcomplex subunit 9, mitochondrial [K03953]
NDUFA10 (128076913): NADH dehydrogenase [ubiquinone] 1 alpha subcomplex subunit 10, mitochondrial [K03954]
NDUFAB1 (128079025): acyl carrier protein, mitochondrial [K03955]
NDUFA11 (128090111): NADH dehydrogenase [ubiquinone] 1 alpha subcomplex subunit 11 [K03956]
NDUFA12 (128073064): NADH dehydrogenase [ubiquinone] 1 alpha subcomplex subunit 12 [K11352]
NDUFA13 (128088870): NADH dehydrogenase [ubiquinone] 1 alpha subcomplex subunit 13 [K11353]
NDUFB1 (128085992): NADH dehydrogenase [ubiquinone] 1 beta subcomplex subunit 1 [K03957]
NDUFB2 (128073535): NADH dehydrogenase [ubiquinone] 1 beta subcomplex subunit 2, mitochondrial [K03958]
NDUFB3 (128077312): NADH dehydrogenase [ubiquinone] 1 beta subcomplex subunit 3 [K03959]
NDUFB4 (128072476): NADH dehydrogenase [ubiquinone] 1 beta subcomplex subunit 4 [K03960]
NDUFB5 (128082796): NADH dehydrogenase [ubiquinone] 1 beta subcomplex subunit 5, mitochondrial [K03961]
NDUFB6 (128079263): NADH dehydrogenase [ubiquinone] 1 beta subcomplex subunit 6 [K03962]
NDUFB7 (128076594): NADH dehydrogenase [ubiquinone] 1 beta subcomplex subunit 7 [K03963]
NDUFB8 (128078174): NADH dehydrogenase [ubiquinone] 1 beta subcomplex subunit 8, mitochondrial [K03964]
NDUFB9 (128091566): NADH dehydrogenase [ubiquinone] 1 beta subcomplex subunit 9 [K03965]
NDUFB10 (128079078): NADH dehydrogenase [ubiquinone] 1 beta subcomplex subunit 10 [K03966]
NDUFC1 (128084208): NADH dehydrogenase [ubiquinone] 1 subunit C1, mitochondrial isoform X1 [K03967]
NDUFC2 (128074579): NADH dehydrogenase [ubiquinone] 1 subunit C2 [K03968]
128082588: cytochrome b-c1 complex subunit Rieske, mitochondrial [K00411; EC 7.1.1.8]
128078499: cytochrome b-c1 complex subunit 1, mitochondrial [K00414]
128079000: cytochrome b-c1 complex subunit 2, mitochondrial [K00415]
128072235: cytochrome b-c1 complex subunit 6, mitochondrial [K00416]
128090756: cytochrome b-c1 complex subunit 7 [K00417]
128084119: cytochrome b-c1 complex subunit 8 [K00418]
128084025: cytochrome b-c1 complex subunit 9 [K00419]
128090460: cytochrome b-c1 complex subunit 10 [K00420]
128083249: protoheme IX farnesyltransferase, mitochondrial [K02257; EC 2.5.1.141]
128082523: cytochrome c oxidase subunit 4 isoform 1, mitochondrial [K02263]
128075408: cytochrome c oxidase subunit 5A, mitochondrial [K02264]
128076277: cytochrome c oxidase subunit 5B, mitochondrial [K02265]
128084084: cytochrome c oxidase subunit 6A2, mitochondrial [K02266]
128091370: cytochrome c oxidase subunit 6C [K02268]
COX7A2L (128077638): cytochrome c oxidase subunit 7A-related protein, mitochondrial isoform X1 [K02270]
128078682: cytochrome c oxidase subunit 7A2, mitochondrial [K02270]
128076010: cytochrome c oxidase subunit 7B, mitochondrial [K02271]
128089293: cytochrome c oxidase subunit 7C, mitochondrial [K02272]
128082998: cytochrome c oxidase assembly protein COX11, mitochondrial [K02258]
COX15 (128078035): cytochrome c oxidase assembly protein COX15 homolog [K02259; EC 1.17.99.9]
128072485: cytochrome c oxidase copper chaperone [K02260]
128085762: cytochrome c [K08738]
ATP5F1A (128074441): ATP synthase subunit alpha, mitochondrial [K02132]
ATP5F1B (128071959): ATP synthase subunit beta, mitochondrial [K02133; EC 7.1.2.2]
ATP5F1C (128079620): ATP synthase subunit gamma, mitochondrial isoform X1 [K02136]
ATP5F1D (128072048): ATP synthase subunit delta, mitochondrial [K02134]
ATP5F1E (128081245): ATP synthase subunit epsilon, mitochondrial [K02135]
ATP5PO (128076358): LOW QUALITY PROTEIN: ATP synthase subunit O, mitochondrial [K02137]
ATP5PB (128088021): ATP synthase F(0) complex subunit B1, mitochondrial [K02127]
ATP5MC2 (128074190): ATP synthase F(0) complex subunit C2, mitochondrial [K02128]
ATP5MC3 (128077370): ATP synthase F(0) complex subunit C3, mitochondrial [K02128]
ATP5MC1 (128091751): ATP synthase F(0) complex subunit C1, mitochondrial [K02128]
ATP5PD (128083029): ATP synthase subunit d, mitochondrial [K02138]
ATP5ME (128089234): ATP synthase subunit e, mitochondrial [K02129]
ATP5MF (128078847): ATP synthase subunit f, mitochondrial [K02130]
ATP5MG (128087485): ATP synthase subunit g, mitochondrial [K02140]
ATP5PF (128072920): ATP synthase-coupling factor 6, mitochondrial [K02131]
128071879: V-type proton ATPase catalytic subunit A-like [K02145; EC 7.1.2.2]
ATP6V1A (128090576): V-type proton ATPase catalytic subunit [K02145; EC 7.1.2.2]
ATP6V1B2 (128089948): V-type proton ATPase subunit B, brain isoform [K02147]
ATP6V1C2 (128084211): V-type proton ATPase subunit [K02148]

## Modules complete in this genome
NADH dehydrogenase (ubiquinone) Fe-S protein/flavoprotein complex, mitochondria (M00143)
Succinate dehydrogenase (ubiquinone) (M00148)
